A KEGG organism pathway
Organism: Chitinimonas koreensis (Prokaryotes > Bacteria > Betaproteobacteria > Chitinimonas)
Projected from a reference pathway through KEGG orthologs, so not all of it need apply to this organism.

## Interactions and regulation (reference wiring, genes placed by orthology)
- Sulfate/Thiosulfate is linked to the complex of H9L41_03245 [cysA] + cysW + cysT + H9L41_03230 [cysP] (relation type not given).
- Orthophosphate is linked to the complex of pstA + pstS (relation type not given).
- Nitrate/Nitrite/Cyanate is linked to H9L41_06295 [nrtA] (relation type not given).
- Lipopolysaccharide is linked to the complex of H9L41_01095 [wzt] + H9L41_01100 [wzm] (relation type not given).
- Taurine is linked to the complex of tauB + tauC + tauA (relation type not given).
- L-Glutamate/L-Aspartate is linked to the complex of H9L41_01155 [gltL] + H9L41_01165 [gltJ] + H9L41_01160 [gltK] + H9L41_01170 [gltI] (relation type not given).
- Fe3+ is linked to the complex of H9L41_06340 [afuC]/H9L41_10480 [afuC]/H9L41_15095 [afuC] + H9L41_06335 [afuB]/H9L41_10475 [afuB]/H9L41_15100 [afuB] + H9L41_06330 [afuA]/H9L41_10490 [afuA]/H9L41_15105 [afuA] (relation type not given).
- Molybdate is linked to the complex of modC + modB + modA (relation type not given).
- L-Cystine is linked to the complex of H9L41_22880 [tcyB] + H9L41_22885 [tcyA] (relation type not given).
- Lipoprotein is linked to the complex of lolD + H9L41_13115 [lolC_E_F] (relation type not given).
- Putrescine is linked to the complex of H9L41_18085 [potI] + potA + H9L41_07910 [potF]/H9L41_17970 [potF]/H9L41_18100 [potF] + H9L41_18090 [potH] (relation type not given).
- L-Arginine/L-Ornithine is linked to the complex of H9L41_10515 [aotP] + H9L41_10500 [aotQ] + H9L41_10505 [aotM] + H9L41_05915 [aotJ] group (H9L41_05915 [aotJ], H9L41_10495 [aotJ], H9L41_11990 [aotJ], H9L41_16200 [aotJ]) (relation type not given).
- Lipopolysaccharide is linked to the complex of lptB + lptG + lptF (relation type not given).
- Maltose/Maltodextrin is linked to the complex of ugpC/H9L41_20500 [msmX] + malG + malF + malE (relation type not given).
- Betaine/Choline/L-Proline is linked to the complex of H9L41_19870 [proV] + H9L41_19865 [proW] + H9L41_19860 [proX] (relation type not given).
- Galactose oligosaccharide/Cyclomaltodextrin/Maltodextrin is linked to ugpC/H9L41_20500 [msmX] (relation type not given).
- L-Valine/L-Leucine/L-Isoleucine is linked to the complex of H9L41_13635 [livF] + H9L41_13630 [livG] + H9L41_13625 [livM] + H9L41_13620 [livH] + H9L41_09355 [livK]/H9L41_13615 [livK]/H9L41_19440 [livK] (relation type not given).
- Melibiose/Raffinose/Isomaltotriose is linked to the complex of ugpC/H9L41_20500 [msmX] + H9L41_11615 [msmG] + H9L41_11630 [msmE] (relation type not given).
- Mannitol/D-Sorbitol is linked to ugpC/H9L41_20500 [msmX] (relation type not given).
- D-Methionine is linked to the complex of H9L41_02030 [metN] + H9L41_02025 [metI] + H9L41_02020 [metQ] (relation type not given).
- Urea is linked to the complex of urtE + urtD + urtC + urtB + urtA (relation type not given).
- Sucrose/Maltose/alpha,alpha-Trehalose is linked to ugpC/H9L41_20500 [msmX] (relation type not given).
- Aldotetraouronic acid is linked to the complex of H9L41_05060 [lplC] + H9L41_05065 [lplB] (relation type not given).
- Dipeptide/Heme/5-Aminolevulinate is linked to the complex of H9L41_20800 [dppF] + H9L41_20805 [dppD] + H9L41_20810 [dppC] + H9L41_20815 [dppB] + H9L41_09055 [dppA] group (H9L41_09055 [dppA], H9L41_18235 [dppA], H9L41_19815 [dppA], H9L41_19820 [dppA]) (relation type not given).
- alpha,alpha-Trehalose/Maltose is linked to the complex of ugpC + H9L41_09950 [thuG] + H9L41_09955 [thuF] + H9L41_09960 [thuE] (relation type not given).
- Cellobiose is linked to ugpC/H9L41_20500 [msmX] (relation type not given).
- Chitobiose is linked to the complex of H9L41_02535 [chiG] + H9L41_02540 [chiF] (relation type not given).
- alpha-1,5-L-Arabinobiose/alpha-1,5-L-Arabinotriose/alpha-1,5-L-Arabinotetraose is linked to ugpC/H9L41_20500 [msmX] (relation type not given).
- Chitobiose is linked to ugpC/H9L41_20500 [msmX] (relation type not given).
- Fe(III)dicitrate is linked to H9L41_08790 [fecE] (relation type not given).
- Phospholipid is linked to the complex of H9L41_08440 [mlaF]/H9L41_21410 [mlaF] + mlaE/H9L41_08435 [mlaE] + H9L41_21395 [mlaC] + mlaD/H9L41_08445 [mlaD] + H9L41_21390 [mlaB] (relation type not given).
- Coelichelin/Fe-enterobactin is linked to the complex of fepB + fepD + H9L41_13030 [fepC] + fepG (relation type not given).
- D-Glucose/D-Mannose is linked to the complex of ugpC/H9L41_20500 [msmX] + H9L41_20505 [gtsC] + H9L41_20510 [gtsB] + H9L41_20515 [gtsA] (relation type not given).
- Adenosine/Inosine/Uridine is linked to the complex of H9L41_12820 [bmpA] + H9L41_12815 [nupC] + H9L41_12805 [nupA] + H9L41_12810 [nupB] (relation type not given).
- L-Arabinose is linked to araG (relation type not given).
- AI-2/D-Ribose/D-Xylose is linked to the complex of H9L41_11660 [rbsA] + H9L41_11655 [rbsC] + H9L41_09735 [rbsB]/H9L41_10610 [rbsB]/H9L41_11650 [rbsB] (relation type not given).
- Glycerol is linked to the complex of H9L41_07480 [glpS] + H9L41_07465 [glpQ] + H9L41_07470 [glpP] + H9L41_06750 [glpV]/H9L41_07455 [glpV] (relation type not given).

## Genes
- H9L41_03230: sulfate ABC transporter substrate-binding protein [K02048]
- H9L41_23510: sulfate ABC transporter substrate-binding protein [K23163]
- cysT (H9L41_03235): sulfate ABC transporter permease subunit CysT [K02046]
- cysW (H9L41_03240): sulfate ABC transporter permease subunit CysW [K02047]
- H9L41_03245: sulfate ABC transporter ATP-binding protein [K02045; EC 7.3.2.3]
- H9L41_06295: ABC transporter substrate-binding protein [K15576]
- tauA (H9L41_18230): taurine ABC transporter substrate-binding protein [K15551]
- tauC (H9L41_18220): taurine ABC transporter permease TauC [K15552]
- tauB (H9L41_18225): taurine ABC transporter ATP-binding subunit [K10831; EC 7.6.2.7]
- modA (H9L41_11970): molybdate ABC transporter substrate-binding protein [K02020]
- modB (H9L41_11965): molybdate ABC transporter permease subunit [K02018]
- modC (H9L41_11960): molybdenum ABC transporter ATP-binding protein [K02017; EC 7.3.2.5]
- H9L41_06330: ABC transporter substrate-binding protein [K02012]
- H9L41_10490: putative 2-aminoethylphosphonate ABC transporter substrate-binding protein [K02012]
- H9L41_15105: Fe(3+) ABC transporter substrate-binding protein [K02012]
- H9L41_06335: iron ABC transporter permease [K02011]
- H9L41_10475: putative 2-aminoethylphosphonate ABC transporter permease subunit [K02011]
- H9L41_15100: iron ABC transporter permease [K02011]
- H9L41_06340: ABC transporter ATP-binding protein [K02010; EC 7.2.2.7]
- H9L41_10480: putative 2-aminoethylphosphonate ABC transporter ATP-binding protein [K02010; EC 7.2.2.7]
- H9L41_15095: ABC transporter ATP-binding protein [K02010; EC 7.2.2.7]
- H9L41_07910: extracellular solute-binding protein [K11073]
- H9L41_17970: polyamine ABC transporter substrate-binding protein [K11073]
- H9L41_18100: polyamine ABC transporter substrate-binding protein [K11073]
- H9L41_18085: ABC transporter permease subunit [K11074]
- H9L41_18090: ABC transporter permease subunit [K11075]
- potA (H9L41_18095): polyamine ABC transporter ATP-binding protein [K11076; EC 7.6.2.16]
- H9L41_19860: ABC transporter substrate-binding protein [K02002]
- H9L41_19865: ABC transporter permease subunit [K02001]
- H9L41_19870: betaine/proline/choline family ABC transporter ATP-binding protein [K02000; EC 7.6.2.9]
- malE (H9L41_09605): maltose/maltodextrin ABC transporter substrate-binding protein MalE [K10108]
- malE (H9L41_09640): maltose/maltodextrin ABC transporter substrate-binding protein MalE [K10108]
- malF (H9L41_09610): maltose ABC transporter permease MalF [K10109]
- malG (H9L41_09615): maltose ABC transporter permease MalG [K10110]
- ugpC (H9L41_09600): sn-glycerol-3-phosphate ABC transporter ATP-binding protein UgpC [K10111; EC 7.5.2.-]
- ugpC (H9L41_09965): sn-glycerol-3-phosphate ABC transporter ATP-binding protein UgpC [K10111; EC 7.5.2.-]
- ugpC (H9L41_05075): sn-glycerol-3-phosphate ABC transporter ATP-binding protein UgpC [K10112; EC 7.5.2.-]
- H9L41_20500: ATP-binding cassette domain-containing protein [K10112; EC 7.5.2.-]
- H9L41_11630: carbohydrate ABC transporter substrate-binding protein [K10117]
- H9L41_11615: carbohydrate ABC transporter permease [K10119]
- H9L41_05065: sugar ABC transporter permease [K17319]
- H9L41_05060: carbohydrate ABC transporter permease [K17320]
- H9L41_09960: ABC transporter substrate-binding protein [K10236]
- H9L41_09955: sugar ABC transporter permease [K10237]
- H9L41_09950: carbohydrate ABC transporter permease [K10238]
- H9L41_02540: sugar ABC transporter permease [K17245]
- H9L41_02535: carbohydrate ABC transporter permease [K17246]
- H9L41_21395: ABC transporter substrate-binding protein [K07323]
- H9L41_08445: MCE family protein [K02067]
- mlaD (H9L41_21400): outer membrane lipid asymmetry maintenance protein MlaD [K02067]
- H9L41_08435: ABC transporter permease [K02066]
- mlaE (H9L41_21405): lipid asymmetry maintenance ABC transporter permease subunit MlaE [K02066]
- H9L41_21390: STAS domain-containing protein [K07122]
- H9L41_08440: hypothetical protein [K02065]
- H9L41_21410: ABC transporter ATP-binding protein [K02065]
- H9L41_12820: BMP family ABC transporter substrate-binding protein [K07335]
- H9L41_12810: ABC transporter permease [K23535]
- H9L41_12815: ABC transporter permease [K23536]
- H9L41_12805: ABC transporter ATP-binding protein [K23537]
- H9L41_20515: carbohydrate ABC transporter substrate-binding protein [K17315]
- H9L41_20510: sugar ABC transporter permease [K17316]
- H9L41_20505: carbohydrate ABC transporter permease [K17317]
- H9L41_09735: substrate-binding domain-containing protein [K10439]
- H9L41_10610: ABC transporter substrate-binding protein [K10439]
- H9L41_11650: ABC transporter substrate-binding protein [K10439]
- H9L41_11655: ABC transporter permease [K10440]
- H9L41_11660: sugar ABC transporter ATP-binding protein [K10441; EC 7.5.2.7]
- araG (H9L41_17925): L-arabinose ABC transporter ATP-binding protein AraG [K10539; EC 7.5.2.12]
- H9L41_06750: carbohydrate ABC transporter substrate-binding protein [K17321]
- H9L41_07455: carbohydrate ABC transporter substrate-binding protein [K17321]
- H9L41_07470: sugar ABC transporter permease [K17322]
- H9L41_07465: carbohydrate ABC transporter permease [K17323]
- H9L41_07480: ABC transporter ATP-binding protein [K17324]
- pstS (H9L41_04180): phosphate ABC transporter substrate-binding protein PstS [K02040]
- pstS (H9L41_17995): phosphate ABC transporter substrate-binding protein PstS [K02040]
- pstA (H9L41_04170): phosphate ABC transporter permease PstA [K02038]
- H9L41_01170: transporter substrate-binding domain-containing protein [K10001]
- H9L41_01160: amino acid ABC transporter permease [K10002]
- H9L41_01165: amino acid ABC transporter permease [K10003]
- H9L41_01155: amino acid ABC transporter ATP-binding protein [K10004; EC 7.4.2.1]
- H9L41_22885: transporter substrate-binding domain-containing protein [K02424]
- H9L41_22880: amino acid ABC transporter permease [K10009]
- H9L41_05915: transporter substrate-binding domain-containing protein [K10022]
- H9L41_10495: ABC transporter substrate-binding protein [K10022]
- H9L41_11990: transporter substrate-binding domain-containing protein [K10022]
- H9L41_16200: ABC transporter substrate-binding protein [K10022]
- H9L41_10505: ABC transporter permease [K10023]
- H9L41_10500: ABC transporter permease [K10024]
- H9L41_10515: ATP-binding cassette domain-containing protein [K10025; EC 7.4.2.1]
- H9L41_09355: branched-chain amino acid ABC transporter substrate-binding protein [K01999]
- H9L41_13615: branched-chain amino acid ABC transporter substrate-binding protein [K01999]
- H9L41_19440: branched-chain amino acid ABC transporter substrate-binding protein [K01999]
- H9L41_13620: branched-chain amino acid ABC transporter permease [K01997]
- H9L41_13625: ABC transporter ATP-binding protein [K01998]
- H9L41_13630: ABC transporter ATP-binding protein [K01995]
- H9L41_13635: ABC transporter ATP-binding protein [K01996]
- H9L41_02020: MetQ/NlpA family ABC transporter substrate-binding protein [K02073]
- H9L41_02025: ABC transporter permease [K02072]
- H9L41_02030: methionine ABC transporter ATP-binding protein [K02071]
- urtA (H9L41_21630): urea ABC transporter substrate-binding protein [K11959]
- urtB (H9L41_21625): urea ABC transporter permease subunit UrtB [K11960]
- urtC (H9L41_21620): urea ABC transporter permease subunit UrtC [K11961]
- urtD (H9L41_21615): urea ABC transporter ATP-binding protein UrtD [K11962]
- urtE (H9L41_21610): urea ABC transporter ATP-binding subunit UrtE [K11963]
- H9L41_09055: ABC transporter substrate-binding protein [K12368]
- H9L41_18235: ABC transporter substrate-binding protein [K12368]
- H9L41_19815: ABC transporter substrate-binding protein [K12368]
- H9L41_19820: ABC transporter substrate-binding protein [K12368]
- H9L41_20815: ABC transporter permease subunit [K12369]
- H9L41_20810: ABC transporter permease subunit [K12370]
- H9L41_20805: ATP-binding cassette domain-containing protein [K12371]
- H9L41_20800: ABC transporter ATP-binding protein [K12372]
- H9L41_08790: ABC transporter ATP-binding protein [K23184; EC 7.2.2.18]
- fepB (H9L41_13005): Fe2+-enterobactin ABC transporter substrate-binding protein [K23185]
- fepD (H9L41_13020): Fe(3+)-siderophore ABC transporter permease [K23186]
- fepG (H9L41_13025): iron-enterobactin ABC transporter permease [K23187]
- H9L41_13030: ABC transporter ATP-binding protein [K23188; EC 7.2.2.17, 7.2.2.-]
- H9L41_01100: ABC transporter permease [K09690]
- H9L41_01095: ABC transporter ATP-binding protein [K09691; EC 7.5.2.14]
- H9L41_13115: lipoprotein-releasing ABC transporter permease subunit [K09808]
- lolD (H9L41_13120): lipoprotein-releasing ABC transporter ATP-binding protein LolD [K09810; EC 7.6.2.-]
- lptF (H9L41_19105): LPS export ABC transporter permease LptF [K07091]
- lptG (H9L41_19110): LPS export ABC transporter permease LptG [K11720]
- lptB (H9L41_02110): LPS export ABC transporter ATP-binding protein [K06861; EC 7.5.2.5]
- H9L41_03455: FtsX-like permease family protein [K09811]
- ftsE (H9L41_03460): cell division ATP-binding protein FtsE [K09812]
- msbA (H9L41_00765): lipid A export permease/ATP-binding protein MsbA [K11085; EC 7.5.2.6]
- H9L41_03810: ATP-binding cassette domain-containing protein [K18889]
- H9L41_08705: peptidase domain-containing ABC transporter [K11004]
- H9L41_17810: type I secretion system permease/ATPase [K11004]
- H9L41_00870: ABC transporter ATP-binding protein [K18893]
- H9L41_09995: type I secretion system permease/ATPase [K12541]
- H9L41_20610: type I secretion system permease/ATPase [K12536]
- H9L41_22950: cyclic peptide export ABC transporter [K06160]

## Compounds on the reference map, across all species
Orthophosphate; L-Glutamate; D-Glucose; Heme; Manganese; Glycine; Zinc cation; L-Alanine; L-Lysine; L-Aspartate; Glutathione; Sulfate; L-Arginine; L-Glutamine; L-Serine; Copper; L-Ornithine; L-Phenylalanine; Urea; Nitrite; Sucrose; sn-Glycerol 3-phosphate; D-Fructose; Oligopeptide; Dipeptide; Choline; Glycerol; Biotin; D-Ribose; L-Leucine; Putrescine; L-Histidine; myo-Inositol; N-Acetyl-D-glucosamine; L-Proline; L-Amino acid; D-Mannose; Cobalt ion; D-Xylose; L-Valine; Cellobiose; L-Threonine; Maltose; Adenosine; Lactose; Nitrate; Taurine; Riboflavin; L-Arabinose; HCO3-; Nickel; Inosine; Uridine; Spermidine; Thiosulfate; Deoxyguanosine; D-Galacturonate; Lipopolysaccharide; Thiamine; Xylitol; Guanosine; Mannitol; L-Isoleucine; 5-Aminolevulinate; Pectate; Cytidine; Carnitine; L-Cystine; Raffinose; Erythritol; Deoxyuridine; Deoxyadenosine; Betaine; D-Sorbitol; D-Methionine; Phospholipid; Deoxycytidine; Choline sulfate; Cyclomaltodextrin; alpha,alpha-Trehalose; Orthophosphoric monoester; Hydroxyproline; Inositol 1-phosphate; 4-Trimethylammoniobutanoate; 4-Amino-5-hydroxymethyl-2-methylpyrimidine; Sodium cation; Cyanate; D-Allose; Phthalate; Xylobiose; Bacitracin; Chitobiose; Nopaline; D-Rhamnose; Xanthosine; Lipoprotein; Maltotriose; Maltodextrin; Oleandomycin; Isomaltotriose; Digalacturonate; 2-Aminoethylphosphonate; Galactose oligosaccharide; Methyl beta-D-galactoside; (E)-4-(Trimethylammonio)but-2-enoate; Octopine; Ciprofloxacin; Melibiose; Deoxyinosine; Vitamin B12; Fe(III)hydroxamate; Fe(III)dicitrate; Fe-enterobactin; Molybdate; Norfloxacin; Capsular polysaccharide; Lipo-oligosaccharide; Teichoic acid; Hemine; Sparfloxacin; Moxifloxacin; Polymyxin B; Colistin sulfate; Fe2+; Fe3+; Alkanesulfonate; Coelichelin; AI-2; Mannopine; Nickel(2+); N-Formyl-4-amino-5-aminomethyl-2-methylpyrimidine; alpha-1,5-L-Arabinobiose; alpha-1,5-L-Arabinotriose; alpha-1,5-L-Arabinotetraose; Aldotetraouronic acid; Tungstate; D-Galactofuranose; S-Methyl-L-cysteine; Maltotetraose

The pathway described above: ABC transporters - Chitinimonas koreensis
KEGG pathway cks02010
Class: Environmental Information Processing > Membrane transport

The ATP-binding cassette (ABC) transporters form one of the largest known protein families, and are widespread in bacteria, archaea, and eukaryotes. They couple ATP hydrolysis to active transport of a wide variety of substrates such as ions, sugars, lipids, sterols, peptides, proteins, and drugs. The structure of a prokaryotic ABC transporter usually consists of three components; typically two integral membrane proteins each having six transmembrane segments, two peripheral proteins that bind and hydrolyze ATP, and a periplasmic (or lipoprotein) substrate-binding protein. Many of the genes for the three components form operons as in fact observed in many bacterial and archaeal genomes. On the other hand, in a typical eukaryotic ABC transporter, the membrane spanning protein and the ATP-binding protein are fused, forming a multi-domain protein with the membrane-spanning domain (MSD) and the nucleotide-binding domain (NBD).
